Organism: Ananas comosus
Source: MapMan bin assignment (PLAZA 5.0)

Genes assigned to this bin (1):
- LOC109708989 (phosphoglycerate kinase, chloroplastic)

MapMan bin: Photosynthesis > calvin cycle > phosphoglycerate kinase
Identifier: 1.2.2
Parent bin: Photosynthesis > calvin cycle
